Riboflavin biosynthesis in Pseudomonas syringae pv. tomato str. DC3000

Class: Cofactor biosynthesis. Proteins placed by automatic annotation (unreviewed entries).

Sub-pathway: 2-hydroxy-3-oxobutyl phosphate from D-ribulose 5-phosphate
Step 1 of 1: 3,4-dihydroxy-2-butanone-4-phosphate synthase (EC 4.1.99.12). Genes: ribBA-1 (PSPTO_0692, Q889Q7)
  D-ribulose 5-phosphate = (2S)-2-hydroxy-3-oxobutyl phosphate + formate + H(+) [RHEA:18457]

Sub-pathway: 5-amino-6-(D-ribitylamino)uracil from GTP
Step 2 of 4: diaminohydroxyphosphoribosylaminopyrimidine deaminase (EC 3.5.4.26); 5-amino-6-(5-phosphoribosylamino)uracil reductase (EC 1.1.1.193). Genes: ribD (PSPTO_0690, Q889Q9)
  2,5-diamino-6-hydroxy-4-(5-phosphoribosylamino)-pyrimidine + H2O + H(+) = 5-amino-6-(5-phospho-D-ribosylamino)uracil + NH4(+) [RHEA:21868]
  5-amino-6-(5-phospho-D-ribitylamino)uracil + NADP(+) = 5-amino-6-(5-phospho-D-ribosylamino)uracil + NADPH + H(+) [RHEA:17845]
